Gluconeogenesis in Mesorhizobium prunaredense

Class: Carbohydrate biosynthesis. Proteins placed by automatic annotation (unreviewed entries).

Member: glucose-6-phosphate isomerase (EC 5.3.1.9). Genes: pgi (BQ8794_200150, A0A1R3V8Q3)
  alpha-D-glucose 6-phosphate = beta-D-fructose 6-phosphate [RHEA:11816]
Member: triose-phosphate isomerase (EC 5.3.1.1). Genes: tpiA (BQ8794_50562, A0A1R3VJ65), tpiA (BQ8794_90258, A0A1R3VJU2)
  D-glyceraldehyde 3-phosphate = dihydroxyacetone phosphate [RHEA:18585]
Member: phosphoenolpyruvate carboxykinase (ATP) (EC 4.1.1.49). Genes: pckA (BQ8794_140315, A0A1R3V2R5)
  oxaloacetate + ATP = phosphoenolpyruvate + ADP + CO2 [RHEA:18617]
Member: pyruvate carboxylase (EC 6.4.1.1). Genes: pyc (BQ8794_40030, A0A1R3VC29)
  hydrogencarbonate + pyruvate + ATP = oxaloacetate + ADP + phosphate + H(+) [RHEA:20844]
